Glycolysis in Photobacterium gaetbulicola Gung47

Class: Carbohydrate degradation. Proteins placed by automatic annotation (unreviewed entries).

Sub-pathway: D-glyceraldehyde 3-phosphate and glycerone phosphate from D-glucose
Step 2 of 4: glucose-6-phosphate isomerase (EC 5.3.1.9). Genes: pgi (H744_2c0030, A0A0C5WP27)
  alpha-D-glucose 6-phosphate = beta-D-fructose 6-phosphate [RHEA:11816]
Step 3 of 4: 6-phosphofructokinase (EC 2.7.1.11). Genes: pfkA (H744_2c0500, A0A0C5W6V1)
  beta-D-fructose 6-phosphate + ATP = beta-D-fructose 1,6-bisphosphate + ADP + H(+) [RHEA:16109]
Step 4 of 4: fructose-bisphosphate aldolase (EC 4.1.2.13). Genes: H744_2c0786 (A0A0C5WK20)
  beta-D-fructose 1,6-bisphosphate = D-glyceraldehyde 3-phosphate + dihydroxyacetone phosphate [RHEA:14729]

Sub-pathway: D-glyceraldehyde 3-phosphate from glycerone phosphate
Step 1 of 1: triose-phosphate isomerase (EC 5.3.1.1). Genes: tpiA (H744_2c0501, A0A0C5WLT6)
  D-glyceraldehyde 3-phosphate = dihydroxyacetone phosphate [RHEA:18585]

Sub-pathway: pyruvate from D-glyceraldehyde 3-phosphate
Step 2 of 5: phosphoglycerate kinase (EC 2.7.2.3). Genes: pgk (H744_2c0785, A0A0C5WMD9)
  (2R)-3-phosphoglycerate + ATP = (2R)-3-phospho-glyceroyl phosphate + ADP [RHEA:14801]
Step 3 of 5: phosphoglycerate mutase (2,3-diphosphoglycerate-dependent) (EC 5.4.2.11); phosphoglycerate mutase (2,3-diphosphoglycerate-independent) (EC 5.4.2.12). Genes: gpmI (H744_2c0491, A0A0C5WLS4)
  (2R)-2-phosphoglycerate = (2R)-3-phosphoglycerate [RHEA:15901]
Step 4 of 5: phosphopyruvate hydratase (EC 4.2.1.11). Genes: eno (H744_2c0826, A0A0C5WK55)
  (2R)-2-phosphoglycerate = phosphoenolpyruvate + H2O [RHEA:10164]
Step 5 of 5: pyruvate kinase (EC 2.7.1.40). Genes: H744_2c3347 (A0A0C5WS09), H744_2c1431 (A0A0C5WSR5)
  pyruvate + ATP = phosphoenolpyruvate + ADP + H(+) [RHEA:18157]
